MapMan bin: Vesicle trafficking > post-Golgi trafficking > clathrin coated vesicle (CCV) machinery > AP-4 vacuole cargo adaptor complex > small subunit sigma (AP4S)
Species: Zoysia japonica ssp. nagirizaki
Database: MapMan bin assignment (PLAZA 5.0)
Identifier: 22.3.1.5.4
Parent bin: Vesicle trafficking > post-Golgi trafficking > clathrin coated vesicle (CCV) machinery > AP-4 vacuole cargo adaptor complex

Genes assigned to this bin (2):
- Zjn_sc00015.1.g00100.1.am.mkhc
- Zjn_sc00123.1.g00500.1.sm.mkhc
